CDP-diacylglycerol degradation in Erwinia tracheiphila

Class: Phospholipid metabolism. Proteins placed by automatic annotation (unreviewed entries).

Sub-pathway: phosphatidate from CDP-diacylglycerol
Step 1 of 1: CDP-diacylglycerol diphosphatase (EC 3.6.1.26). Genes: SY86_18210 (A0A0M2KHX8)
  a CDP-1,2-diacyl-sn-glycerol + H2O = a 1,2-diacyl-sn-glycero-3-phosphate + CMP + 2 H(+) [RHEA:15221]
